Central Metabolism in Paraliobacillus ryukyuensis Marseille P3391
Subsystem of EMBL GEMs Paraliobacillus ryukyuensis Marseille P3391, a genome-scale metabolic model of Paraliobacillus ryukyuensis Marseille P3391. It holds 4 reactions and 3 genes.
The model file names no subsystems; reactions are grouped by the subsystem or pathway that their identifiers have in BiGG, VMH, KEGG or MetaCyc, so a group may be only a fragment of its pathway.

1. Gamma-hydroxybutyrate dehydrogenase (NADPH), EC 1.1.1.-, 1.1.1.
   H+ + Nicotinamide adenine dinucleotide phosphate - reduced + Succinic semialdehyde <=> Gamma-hydroxybutyrate + Nicotinamide adenine dinucleotide phosphate  (cytosol)
   Genes: WP_079710721.1

2. 3-oxoacid CoA-transferase (Succinyl-CoA: 4-hydroxybutanoate)
   Gamma-hydroxybutyrate + Succinyl-CoA <=> Succinate + 4-Hydroxybutanoyl-CoA  (cytosol)

3. Inositol 2-dehydrogenase, EC 1.1.1.18
   Myo-Inositol + Nicotinamide adenine dinucleotide => H+ + Nicotinamide adenine dinucleotide - reduced + 2-Inosose  (cytosol)
   Genes: WP_079707863.1 or WP_079708703.1

4. Vinylacetyl-CoA Delta-isomerase, EC 5.3.3.3
   Vinylacetyl-CoA <=> Crotonoyl-CoA  (cytosol)

Genes: WP_079710721.1, WP_079707863.1, WP_079708703.1